Organism: Eragrostis curvula
Source: MapMan bin assignment (PLAZA 5.0)

Assembly GTPase (1):
EJB05_00276

Factor (1):
EJB05_42053

Factor (1):
EJB05_06669

Factor (1):
EJB05_10259

Factor (3):
EJB05_19859, EJB05_19829, EJB05_19895

Factor (1):
EJB05_08204

Assembly factor (2):
EJB05_30439, EIF6

MapMan bin: Protein biosynthesis > ribosome biogenesis > large ribosomal subunit (LSU) > LSU processome > 60S ribosomal subunit cytoplasmic maturation
Identifier: 17.1.2.2.3
Parent bin: Protein biosynthesis > ribosome biogenesis > large ribosomal subunit (LSU) > LSU processome
Child terms with annotated genes: Protein biosynthesis > ribosome biogenesis > large ribosomal subunit (LSU) > LSU processome > 60S ribosomal subunit cytoplasmic maturation > ribosome assembly GTPase (LSG1) (1); Protein biosynthesis > ribosome biogenesis > large ribosomal subunit (LSU) > LSU processome > 60S ribosomal subunit cytoplasmic maturation > maturation factor (REIL) (1); Protein biosynthesis > ribosome biogenesis > large ribosomal subunit (LSU) > LSU processome > 60S ribosomal subunit cytoplasmic maturation > maturation factor (NSA2) (1); Protein biosynthesis > ribosome biogenesis > large ribosomal subunit (LSU) > LSU processome > 60S ribosomal subunit cytoplasmic maturation > maturation factor (Sdo1) (1); Protein biosynthesis > ribosome biogenesis > large ribosomal subunit (LSU) > LSU processome > 60S ribosomal subunit cytoplasmic maturation > maturation factor (OLI2) (3); Protein biosynthesis > ribosome biogenesis > large ribosomal subunit (LSU) > LSU processome > 60S ribosomal subunit cytoplasmic maturation > maturation factor (GDP1) (1); Protein biosynthesis > ribosome biogenesis > large ribosomal subunit (LSU) > LSU processome > 60S ribosomal subunit cytoplasmic maturation > ribosome assembly factor (eIF6) (2)
